1,6-anhydro-N-acetylmuramate degradation in Spirosoma sordidisoli

Class: Amino-sugar metabolism. Proteins placed by automatic annotation (unreviewed entries).

Member: anhydro-N-acetylmuramic acid kinase (EC 2.7.1.170). Genes: anmK (EQG79_24130, A0A4Q2UH29)
  1,6-anhydro-N-acetyl-beta-muramate + ATP + H2O = N-acetyl-D-muramate 6-phosphate + ADP + H(+) [RHEA:24952]
